Pathway: Peroxisome - Devosia polycyclovorans
KEGG pathway dpv04146
Organism: Devosia polycyclovorans (Prokaryotes > Bacteria > Alphaproteobacteria > Devosia)
Genes are placed on KEGG's reference pathway by orthology. The organism may not use every step.
Class: Cellular Processes > Transport and catabolism

Peroxisomes are essential organelles that play a key role in redox signalling and lipid homeostasis. They contribute to many crucial metabolic processes such as fatty acid oxidation, biosynthesis of ether lipids and free radical detoxification. The biogenesis of peroxisomes starts with the early peroxins PEX3, PEX16 and PEX19 and proceeds via several steps. The import of membrane proteins into peroxisomes needs PEX19 for recognition, targeting and insertion via docking at PEX3. Matrix proteins in the cytosol are recognized by peroxisomal targeting signals (PTS) and transported to the docking complex at the peroxisomal membrane. Peroxisomes' deficiencies lead to severe and often fatal inherited peroxisomal disorders (PD). PDs are usually classified in two groups. The first group is disorders of peroxisome biogenesis which include Zellweger syndrome, and the second group is single peroxisomal enzyme deficiencies.

Genes:
- ACE4RL_05195: long-chain fatty acid--CoA ligase [K01897; EC 6.2.1.3]
- ACE4RL_09930: NADP-dependent isocitrate dehydrogenase [K00031; EC 1.1.1.42]
- ACE4RL_14915: superoxide dismutase [K04564; EC 1.15.1.1]
- ACE4RL_15510: superoxide dismutase [K04564; EC 1.15.1.1]
